A pathway in Gallus gallus.

Interactions:
- Oxytocin binds (AVPR2, AVPR1A, AVPR1B, OXTR)
- AGTR1 -> [Gq/G11 pathway]
- FSHR -> [Gs pathway]
- AVPR1A -> [Gq/G11 pathway]
- AVPR1B -> [Gq/G11 pathway]
- TSHR -> [Gs pathway]
- AVPR2 -> [Gs pathway]
- CGNRH-R -> [Gq/G11 pathway]
- MC2R -> [Gs pathway]
- NMBR -> [Gq/G11 pathway]
- TRHR -> [Gq/G11 pathway]
- MC1R -> [Gs pathway]
- GRPR -> [Gq/G11 pathway]
- EDNRA -> [Gq/G11 pathway]
- CCKAR -> [Gq/G11 pathway]
- EDNRB -> [Gq/G11 pathway]
- CCKBR -> [Gq/G11 pathway]
- GALR1 -> [Gi/Go pathway]
- Bradykinin binds (BDKRB2, BDKRB1)
- TACR1 -> [Gq/G11 pathway]
- TACR2 -> [Gq/G11 pathway]
- BDKRB2 -> [Gq/G11 pathway]
- TACR3 -> [Gq/G11 pathway]
- NPY1R -> [Gi/Go pathway]
- OPRD1 -> [Gi/Go pathway]
- OPRK1 -> [Gi/Go pathway]
- OPRM1 -> [Gi/Go pathway]
- HCRTR1 -> [Gq/G11 pathway]
- NTSR1 -> [Gq/G11 pathway]
- HCRTR2 -> [Gq/G11 pathway]

Also drawn, without a connecting line: (CXCR1, FPR1, FPRL1, FPRL2, C3AR1, C5R1); (SSTR2, SSTR4, SSTR3, SSTR5, SSTR1); (CXCR3, CCR2, CXCR5, CXCR4, CCR7, CX3CR1, CCR8L, CCR9, CXCR6, CCR10, FY, CCR4, CCR6)

Genes and proteins (61): SSTR2, CXCR1, NPY2R, CCR2, MCHR2, TACR1, BDKRB2, AGTR2, NMBR, CXCR5, AGTR1, SSTR4, BDKRB1, CXCR4, NPY5R, CCR7, ATP8A1, OPRM1, AVPR1A, GALR1, CCKAR, MC3R, LHCGR, CCKBR, EDNRA, CX3CR1, GHSR, CCR8L, CCR9, SSTR3, GRPR, EDNRB, MC4R, FSHR, TSHR, TACR3, CGNRH-R, BRS3, TRHR, AVPR1B, MC2R, NPY1R, SSTR5, TACR2, MC5R, MC1R, NPY4R, OXTR, OPRK1, SSTR1, NTSR1, GALR2, OPRD1, OPRL1, CCR10, NPY6R, C3AR1, C5R1, CCR4, CCR6, HCRTR2

Metabolites: Oxytocin, Bradykinin

Pathway name: Peptide GPCRs
Gallus gallus pathway, WikiPathways WP24
This pathway was inferred from Homo sapiens pathway WP24.gpml (WP24_r20260701133000) with a 85.0% conversion rate.
Classified as: G protein mediated signaling pathway

G protein–coupled receptors (GPCRs) which are also known as seven-(pass)-transmembrane domain receptors, 7TM receptors, heptahelical receptors, serpentine receptor, and G protein–linked receptors (GPLR), constitute a large protein family of receptors that detect molecules outside the cell and activate internal signal transduction pathways and, ultimately, cellular responses. Coupling with G proteins, they are called seven-transmembrane receptors because they pass through the cell membrane seven times. Wikipedia

Proteins on this pathway have targeted assays available via the CPTAC Assay Portal

Linked pathways: Gi/Go pathway; Gq/G11 pathway; Gs pathway
Diagram labels: Vasopressin and oxytocin receptors; Angiotensin receptors; Glycoprotein hormone receptors; Chemokine receptors; Releasing hormone receptors; Melanocortin receptors; Bombesin receptors; Somatostatin receptors; Chemotactic receptors; Cholecystokinin / gastrin receptors; Endothelin receptors; Galanin receptors; Bradykinin receptors; Tachykinin receptors; Neuropeptide Y receptors; Opioid receptors; Neurotensin receptors; Orexin receptors
Notes on components:
- NTSR2: CAA71233 - human AA#
- NPY6R: human Acc# BAA13103
- HCRTR2: CAA71233 - human AA#
References:
- Kukkonen JP (2016) G-protein-dependency of orexin/hypocretin receptor signalling in recombinant Chinese hamster ovary cells. Biochem Biophys Res Commun. PMID 27237973